GDP-L-fucose biosynthesis via de novo pathway in Rhizobium lentis

Class: Nucleotide-sugar biosynthesis. Proteins placed by automatic annotation (unreviewed entries).

Sub-pathway: GDP-L-fucose from GDP-alpha-D-mannose
Step 2 of 2: GDP-L-fucose synthase (EC 1.1.1.271). Genes: fcl (GGI59_004768, A0A7W8XHP2)
  GDP-beta-L-fucose + NADP(+) = GDP-4-dehydro-alpha-D-rhamnose + NADPH + H(+) [RHEA:18885]
